Sesquiterpenoid and triterpenoid biosynthesis - Methylovirgula sp. HY1
KEGG pathway mehy00909
Organism: Methylovirgula sp. HY1 (Prokaryotes > Bacteria > Alphaproteobacteria > Methylovirgula)
Derived from the reference map by orthology, which does not show that the pathway is active here.
Only part of this genome's gene assignments is listed here.
Class: Metabolism > Metabolism of terpenoids and polyketides

[Reactions]
  Squalene <=> Diploptene (R07322, EC 5.4.99.17). Catalysed by squalene-hopene/tetraprenyl-beta-curcumene cyclase: shc (MHY1_01923).
  Squalene => Diplopterol. Squalene + H2O <=> Diplopterol (R07323, EC 4.2.1.129). Catalysed by squalene-hopene/tetraprenyl-beta-curcumene cyclase: shc.
